Organism: Cognatilysobacter lacus. Proteins placed by automatic annotation (unreviewed entries).

Sub-pathway: dimethylallyl diphosphate from (2E)-4-hydroxy-3-methylbutenyl diphosphate
Step 1 of 1: 4-hydroxy-3-methylbut-2-enyl diphosphate reductase (EC 1.17.7.4). Genes: ispH (FW784_03300, A0A5D8ZE61)
  isopentenyl diphosphate + 2 oxidized [2Fe-2S]-[ferredoxin] + H2O = (2E)-4-hydroxy-3-methylbut-2-enyl diphosphate + 2 reduced [2Fe-2S]-[ferredoxin] + 2 H(+) [RHEA:24488]
  dimethylallyl diphosphate + 2 oxidized [2Fe-2S]-[ferredoxin] + H2O = (2E)-4-hydroxy-3-methylbut-2-enyl diphosphate + 2 reduced [2Fe-2S]-[ferredoxin] + 2 H(+) [RHEA:24825]

Pathway: dimethylallyl diphosphate biosynthesis (isoprenoid biosynthesis) in Cognatilysobacter lacus.
